Pathway: IgSF CAM signaling - Antrostomus carolinensis (chuck-will's-widow)
KEGG pathway acar04517
Organism: Antrostomus carolinensis (chuck-will's-widow) (Eukaryotes > Animals > Birds > other Neoaves)
Projected from a reference pathway through KEGG orthologs, so not all of it need apply to this organism.
Only part of this genome's gene assignments is listed here.

Interactions and regulation (reference wiring, genes placed by orthology)
Key: -> activation, -| inhibition, => induced expression, =| repressed expression, --- binding, -+- dissociation, ..> indirect effect, -/- lost interaction, ... state change.
NRCAM --- NRCAM
NRCAM -> NRP2; ANK3/104532547 [ANK2]; EZR; KCNQ2/104521961 [KCNQ3]
ANK3/104532547 [ANK2] --- SPTBN1/SPTAN1
EZR --- 104520128 [ACTB_G1]/104523511 [ACTB_G1]
PTK2 -> FYN/SRC
FYN/SRC -> RHOA
NFASC --- NRCAM
CNTN2/104520049 [CNTN1] --- NRCAM
GLDN --- NRCAM
104530445 [NTN1] --- UNC5D/104530498 [UNC5]
UNC5D/104530498 [UNC5] -> PTPN11/104531019 [PTPN11]
SRC -> UNC5D/104530498 [UNC5] (phosphorylation)
PTK2 -> UNC5D/104530498 [UNC5] (phosphorylation)
PLCG1/PLCG2/104519064 [PLCG1] -> D-myo-Inositol 1,4,5-trisphosphate
JAM2/JAM3 --- JAM2
JAM2 -> the complex of PARD3 + PARD6B/104519923 [PARD6] + PRKCI; TJP1/TJP2
ITGA4/ITGB1 --- JAM2
JAM2/JAM3 --- JAM3
JAM3 -> the complex of PARD3 + PARD6B/104519923 [PARD6] + PRKCI; TJP1/TJP2
CXADR --- JAM3
104526921 [ITGB2] --- JAM3
AFDN -> RAP1B/104527015 [RAP1A]
RAPGEF6/RAPGEF2 -> RAP1B/104527015 [RAP1A]
GLDN --- NFASC
NFASC -> ANK3/104532547 [ANK2]; EZR; 104528878 [SCN8A]
MAP2 --- TUBB6 group (TUBB6, 104519179 [TUBA], 104519370 [TUBA], 104525672 [TUBA], 104518847 [TUBB], 104524155 [TUBB], 104526826 [TUBB])
104530448 [SLIT1]/104527063 [SLIT2] --- ROBO1/ROBO2
ROBO1/ROBO2 -> SRGAP2/SRGAP1/104525454 [SRGAP]; ABL1
ROBO1/ROBO2 -| AKT1/104519416 [AKT]/104531302 [AKT]
ABL1 -| CTNNB1 (phosphorylation)
CTNNB1 --- CDH2
SRGAP2/SRGAP1/104525454 [SRGAP] -| CDC42; RHOA
AKT1/104519416 [AKT]/104531302 [AKT] -| 104531303 [GSK3B] (phosphorylation)
104531303 [GSK3B] -| CTNNB1 (phosphorylation)
ITGB3 --- JAM3
IGSF5 --- IGSF5
IGSF5 -> MAGI1
JAM3 --- CXADR
CXADR -> TJP1; MPDZ; MAGI1; RAPGEF6
MAGI1 -> RAP1B/104527015 [RAP1A]
RAPGEF6 -> RAP1B/104527015 [RAP1A]
CXADR --- CXADR
NRCAM --- NFASC
104520049 [CNTN1] --- NFASC
104527063 [SLIT2] --- ROBO2
ROBO2 -> SRGAP2/SRGAP1/104525454 [SRGAP]
SRGAP2/SRGAP1/104525454 [SRGAP] -| the complex of MYH11/MYH9 + 104524681 [MYL12]/104519893 [MYL9]/104524456 [MYL9]
the complex of WASL + PAK6 group (PAK6, 104531890 [PAK4], 104526863 [PAK2], 104530586 [PAK3]) -> 104520128 [ACTB_G1]/104523511 [ACTB_G1]
104519987 [ESAM] --- 104519987 [ESAM]
104519987 [ESAM] -> MAGI1
CLMP --- CLMP
CLMP -> TJP1
104520049 [CNTN1] --- 104520049 [CNTN1]
104520049 [CNTN1] -> EPB41L3; FYN
EPB41L3 --- SPTAN1
NFASC --- 104520049 [CNTN1]
NRCAM --- 104520049 [CNTN1]
PTPRZ1 --- 104520049 [CNTN1]
CNTN2 --- CNTN2
CNTN2 -> EPB41L3; KCNA4 group (KCNA4, 104531771 [KCNA1], 104519557 [KCNA2], 104523669 [KCNA6]); 104517692 [LYN]
104527063 [SLIT2] --- ROBO1
ROBO1 -> UNC5D/104530498 [UNC5]; CDC42; PXN
UNC5D/104530498 [UNC5] -| 104526116 [KDR]
PXN -| ARF6
ARF6 -> 104523859 [RAC1]
CDC42 -> BAIAP2
BAIAP2 -> 104520128 [ACTB_G1]/104523511 [ACTB_G1] (indirect effect)
PTPRF/104527513 [PTPRS] --- PTPRF/104527513 [PTPRS]
PTPRF/104527513 [PTPRS] -> PPFIA2/PPFIA1/104531827 [PPFIA]; CASK; TRIO
PPFIA2/PPFIA1/104531827 [PPFIA] -> 104520405 [RIMS1]; GRIP2/104532165 [GRIP]
TRIO -> RHOA; 104523859 [RAC1]
LRFN5 --- PTPRF/104527513 [PTPRS]
104523641 [LRRC4C] --- PTPRF
NCAM1 --- CNTN2
NRCAM --- CNTN2
PTPRZ1 --- CNTN2
KIRREL3/104526972 [KIRREL] --- KIRREL3/104526972 [KIRREL]
KIRREL3/104526972 [KIRREL] -> CD2AP; TJP1; NCK2; the complex of PARD3 + PARD6B/104519923 [PARD6] + PRKCI; CASK
NCK2 -> WASL (indirect effect)
WASL -> ARPC4 group (ARPC4, ARPC3, ARPC1A, ACTR2, ARPC2, 104520957 [ARPC1A_B], 104517496 [ACTR3], 104527024 [ACTR3]) (indirect effect)
ARPC4 group -> 104520128 [ACTB_G1]/104523511 [ACTB_G1]
TJP1 -> MAGI1 (indirect effect)
MAGI1 -> 104520128 [ACTB_G1]/104523511 [ACTB_G1]
CD2AP -> NPHS2 (indirect effect)
NPHS2 -> TRPC6; 104520128 [ACTB_G1]/104523511 [ACTB_G1]
SLITRK1 group (SLITRK1, SLITRK5, SLITRK6, SLITRK2) --- 104527513 [PTPRS]
104527513 [PTPRS] -> CTNNB1 (dephosphorylation)
MPZ --- MPZ
MPZ -> PMP22; MBP
RHOA/104523859 [RAC1] -> PTK2; PXN; MYLK/104521279 [MYLK]/104532937 [MYLK] (indirect effect)
RHOA/104523859 [RAC1] -> RDX/EZR/104532282 [MSN]; 104520697 [ACTN1_4]
104520697 [ACTN1_4] --- 104520128 [ACTB_G1]/104523511 [ACTB_G1]
RDX/EZR/104532282 [MSN] --- 104520128 [ACTB_G1]/104523511 [ACTB_G1]
104530578 [PRKCA]/104526692 [PRKCB] -> 104519375 [P38] group (104519375 [P38], 104520595 [P38], 104523137 [P38], 104528537 [P38]); MAPK9/MAPK8/104530925 [JNK]; MAPK1 (indirect effect)
NECTIN3/104524913 [NECTIN1] --- 104524913 [NECTIN1]
104524913 [NECTIN1] -> AFDN
AFDN -> LMO7; SSX2IP; 104520697 [ACTN1_4]; SORBS1; VCL; CDC42
SSX2IP -> 104520128 [ACTB_G1]/104523511 [ACTB_G1]
LMO7 -> 104520128 [ACTB_G1]/104523511 [ACTB_G1]
104520697 [ACTN1_4] -> 104520128 [ACTB_G1]/104523511 [ACTB_G1]
CDC42 -> IQGAP1 (indirect effect)
RAP1B/104527015 [RAP1A] -> IQGAP1 (indirect effect)
SORBS1 -> 104520128 [ACTB_G1]/104523511 [ACTB_G1]
VCL -> 104520128 [ACTB_G1]/104523511 [ACTB_G1]
CD244 --- 104528564 [CD48]
104528564 [CD48] -> SH2D1A; SH2D1B; PTPN6/PTPN11/104531019 [PTPN11]; INPP5D; CSK
SH2D1A -> FYN
FYN -> PRKCQ; INPP5D (phosphorylation)
INPP5D -> DOK2 (indirect effect)
DOK2 -> RASA1 (indirect effect)
SH2D1B -> FYN
FYN -> PLCG1/PLCG2/104519064 [PLCG1] (phosphorylation)
PLCG1/PLCG2/104519064 [PLCG1] -> Calcium cation (indirect effect)
PLCG1/PLCG2/104519064 [PLCG1] -> MAPK1 (indirect effect)
NECTIN3/104524913 [NECTIN1] --- NECTIN3
NECTIN3 -> AFDN
CADM1/CADM3/104524913 [NECTIN1] --- CADM3
CADM3 -> CASK; MPP3/PALS2; EPB41L3
MPP3/PALS2 -> 104520128 [ACTB_G1]/104523511 [ACTB_G1] (indirect effect)
CASK -> 104520128 [ACTB_G1]/104523511 [ACTB_G1] (indirect effect)
EPB41L3 -> 104520128 [ACTB_G1]/104523511 [ACTB_G1] (indirect effect)
CADM1/NECTIN3/CADM3 --- CADM1
CADM1 -> CASK; MPP3/PALS2; EPB41L3
CD2 --- 104528564 [CD48]
104528564 [CD48] --- CD244
CD244 -> SH2D1A; SH2D1B; PTPN6/PTPN11/104531019 [PTPN11]; INPP5D; CSK
CRTAM --- CADM1
GRB2 -> LCP2
GRB2 -> PIK3R1 group (PIK3R1, PIK3R3, PIK3CD, PIK3CA, PIK3CB, 104526170 [PIK3R1_2_3]) (indirect effect)
PIK3R1 group -> AKT1/104519416 [AKT]/104531302 [AKT] (indirect effect)
AKT1/104519416 [AKT]/104531302 [AKT] -| FOXO1 (phosphorylation)
LCP2 -> VAV2/104520333 [VAV]/104528166 [VAV] (indirect effect)
VAV2/104520333 [VAV]/104528166 [VAV] -> PLCG1/PLCG2/104519064 [PLCG1] (indirect effect)
GRB2 -> INPP5D
INPP5D -| MAP2K2/104522175 [MAP2K1]; PIK3R1 group; TRAF6 (indirect effect)
104525501 [CD80] --- CD28
CD28 -> PIK3R1 group; GRB2
PIK3R1 group -> PDPK1 (indirect effect)
PDPK1 -> AKT1/104519416 [AKT]/104531302 [AKT] (indirect effect)
104527206 [CD86] --- CD28

Genes
104521279: myosin light chain kinase family member 4 [K00907; EC 2.7.11.18]
MYLK (104524255): myosin light chain kinase, smooth muscle [K00907; EC 2.7.11.18]
104532937: myosin light chain kinase 3 [K00907; EC 2.7.11.18]
PIK3CD (104523728): phosphatidylinositol 4,5-bisphosphate 3-kinase catalytic subunit delta isoform [K00922; EC 2.7.1.153]
PIK3CA (104529416): LOW QUALITY PROTEIN: phosphatidylinositol 4,5-bisphosphate 3-kinase catalytic subunit alpha isoform [K00922; EC 2.7.1.153]
PIK3CB (104530649): phosphatidylinositol 4,5-bisphosphate 3-kinase catalytic subunit beta isoform [K00922; EC 2.7.1.153]
104519064: phosphatidylinositol phospholipase C, gamma-1 [K01116; EC 3.1.4.11]
PLCG1 (104524108): phosphatidylinositol phospholipase C, gamma-1 [K01116; EC 3.1.4.11]
CTNNB1 (104526994): catenin beta-1 [K02105]
PIK3R1 (104523932): phosphatidylinositol 3-kinase regulatory subunit alpha isoform X1 [K02649]
104526170: phosphatidylinositol 3-kinase regulatory subunit beta [K02649]
PIK3R3 (104528001): phosphatidylinositol 3-kinase regulatory subunit gamma isoform X1 [K02649]
104530578: protein kinase C alpha type [K02677; EC 2.7.11.13]
104531303: glycogen synthase kinase-3 beta-like [K03083; EC 2.7.11.26]
INPP5D (104524117): phosphatidylinositol 3,4,5-trisphosphate 5-phosphatase 1 [K03084; EC 3.1.3.86]
TRAF6 (104523193): TNF receptor-associated factor 6 [K03175; EC 2.3.2.27]
FGA (104521997): fibrinogen alpha chain [K03903]
FGB (104521998): fibrinogen beta chain [K03904]
FGG (104521996): fibrinogen gamma chain [K03905]
PARD3 (104521515): partitioning defective protein 3 [K04237]
RASA1 (104518607): Ras GTPase-activating protein 1 [K04352]
104527015: ras-related protein Rap-1A [K04353]
GRB2 (104519946): growth factor receptor-bound protein 2 [K04364]
104522175: dual specificity mitogen-activated protein kinase kinase 1 [K04368; EC 2.7.12.2]
MAP2K2 (104518296): mitogen-activated protein kinase kinase 2 [K04369; EC 2.7.12.2]
MAPK1 (104519041): mitogen-activated protein kinase 1 [K04371; EC 2.7.11.24]
104523859: ras-related C3 botulinum toxin substrate 1 [K04392]
CDC42 (104522961): cell division control protein 42 homolog [K04393]
104526863: serine/threonine-protein kinase PAK 2 [K04410; EC 2.7.11.1]
MAPK9 (104520979): mitogen-activated protein kinase 9 isoform X2 [K04440; EC 2.7.11.24]
MAPK8 (104527571): mitogen-activated protein kinase 8 isoform X1 [K04440; EC 2.7.11.24]
104530925: mitogen-activated protein kinase 10 [K04440; EC 2.7.11.24]
104519375: mitogen-activated protein kinase 11 [K04441; EC 2.7.11.24]
104520595: mitogen-activated protein kinase 12 [K04441; EC 2.7.11.24]
104523137: mitogen-activated protein kinase 13 [K04441; EC 2.7.11.24]
104528537: mitogen-activated protein kinase 14 [K04441; EC 2.7.11.24]
104519416: RAC-beta serine/threonine-protein kinase [K04456; EC 2.7.11.1]
AKT1 (104527791): RAC-alpha serine/threonine-protein kinase [K04456; EC 2.7.11.1]
104531302: RAC-gamma serine/threonine-protein kinase [K04456; EC 2.7.11.1]
RHOA (104525482): transforming protein RhoA isoform X1 [K04513]
IL1RAP (104532213): interleukin 1 receptor accessory protein [K04723]
104528878: voltage-gated sodium channel type VIII alpha [K04840]
104531771: potassium voltage-gated channel Shaker-related subfamily A member 1 [K04874]
104519557: potassium voltage-gated channel Shaker-related subfamily A member 2 [K04875]
KCNA4 (104521873): potassium voltage-gated channel Shaker-related subfamily A member 4 [K04877]
104523669: potassium voltage-gated channel Shaker-related subfamily A member 6 [K04879]
KCNQ2 (104521209): potassium voltage-gated channel KQT-like subfamily member 2 [K04927]
104521961: potassium voltage-gated channel KQT-like subfamily member 3 [K04928]
TRPC6 (104527558): transient receptor potential cation channel subfamily C member 6 [K04969]
104526116: LOW QUALITY PROTEIN: vascular endothelial growth factor receptor 2 [K05098; EC 2.7.10.1]
IL1RAPL1 (104517495): interleukin 1 receptor accessory protein-like [K05170]
IL1RAPL2 (104525505): interleukin 1 receptor accessory protein-like [K05170]
104525501: CD80 antigen [K05412]
104527206: T-lymphocyte activation antigen CD86 [K05413]
BAIAP2 (104532334): BAI1-associated protein 2 [K05627]
MAGI1 (104520800): atrophin-1 interacting protein 3 (BAI1-associated protein 1) [K05631]
104520128: actin, cytoplasmic type 5 isoform X1 [K05692]
104523511: actin, cytoplasmic 1 isoform X1 [K05692]
PTPRF (104525027): receptor-type tyrosine-protein phosphatase F [K05695; EC 3.1.3.48]
PTPN6 (104530610): tyrosine-protein phosphatase non-receptor type 6 [K05697; EC 3.1.3.48]
104520697: alpha-actinin-1 [K05699]
VCL (104526477): vinculin [K05700]
TJP1 (104521756): tight junction protein 1 [K05701]
AFDN (104525681): afadin [K05702]
FYN (104529146): tyrosine-protein kinase Fyn isoform X1 [K05703; EC 2.7.10.2]
SRC (104527841): proto-oncogene tyrosine-protein kinase Src [K05704; EC 2.7.10.2]
ITGB1 (104530251): integrin beta-1 [K05719]
PTK2 (104532969): focal adhesion kinase 1 [K05725; EC 2.7.10.2]
CSK (104521511): tyrosine-protein kinase CSK [K05728; EC 2.7.10.4]
104520333: proto-oncogene vav-like [K05730]
VAV2 (104524268): guanine nucleotide exchange factor VAV2 [K05730]
104528166: guanine nucleotide exchange factor VAV3 [K05730]
104530586: serine/threonine-protein kinase PAK 3 [K05733; EC 2.7.11.1]
104531890: serine/threonine-protein kinase PAK 4-like [K05734; EC 2.7.11.1]
PAK6 (104528160): serine/threonine-protein kinase PAK 6 isoform X1 [K05735; EC 2.7.11.1]
ARPC4 (104524492): actin related protein 2/3 complex, subunit 4 [K05755]
ARPC3 (104528047): actin related protein 2/3 complex, subunit 3 [K05756]
104520957: actin related protein 2/3 complex, subunit 1A/1B [K05757]
ARPC1A (104528241): actin related protein 2/3 complex, subunit 1A/1B [K05757]
ARPC2 (104526558): actin related protein 2/3 complex, subunit 2 [K05758]
PXN (104520618): paxillin [K05760]
RDX (104523000): LOW QUALITY PROTEIN: radixin [K05762]
104532282: moesin [K05763]
104517692: tyrosine-protein kinase Lyn [K05854; EC 2.7.10.2]
PLCG2 (104522667): 1-phosphatidylinositol 4,5-bisphosphate phosphodiesterase gamma-2 [K05859; EC 3.1.4.11]
PRKCI (104519128): atypical protein kinase C iota type [K06069; EC 2.7.11.13]
104524913: poliovirus receptor-related protein 1 [K06081]
LMO7 (104528136): F-box protein 20 [K06084]
SSX2IP (104529950): afadin- and alpha-actinin-binding protein [K06085]
SORBS1 (104527906): sorbin and SH3 domain containing protein 1 [K06086]
PARD6B (104519422): partitioning defective 6 homolog beta [K06093]
104519923: partitioning defective 6 homolog gamma [K06093]
MPDZ (104521436): multiple PDZ domain protein [K06095]
TJP2 (104518087): tight junction protein 2 [K06098]
CASK (104521449): calcium/calmodulin-dependent serine protein kinase [K06103; EC 2.7.11.1]
SPTAN1 (104523775): spectrin alpha, non-erythrocytic (fodrin) [K06114]
SPTBN1 (104528860): spectrin beta, non-erythrocytic 1/4/5 [K06115]
PDPK1 (104523875): 3-phosphoinositide-dependent protein kinase 1 [K06276; EC 2.7.11.1]
CD2 (104527300): T-cell surface antigen CD2 [K06449]
104526921: LOW QUALITY PROTEIN: integrin beta-2 [K06464]
CD28 (104531718): CD28 antigen [K06470]
104528564: CD48 antigen [K06479]
ITGA4 (104521918): integrin alpha-4 [K06483]
NCAM1 (104525263): neural cell adhesion molecule [K06491]
ITGB3 (104525387): integrin beta-3 isoform X1 [K06493]
104522117: hepatic lectin-like [K06563]
CD244 (104528563): natural killer cell receptor 2B4 [K06582]
NECTIN3 (104525323): poliovirus receptor-related protein 3 [K06592]
ABL1 (104529790): abelson tyrosine-protein kinase 1 [K06619; EC 2.7.10.2]
104521166: neuropilin 1 [K06724]
JAM2 (104519639): junctional adhesion molecule 2 [K06735]
CDH2 (104521481): cadherin-2 [K06736]
ROBO1 (104531808): roundabout, axon guidance receptor 1 [K06753]
ROBO2 (104532439): roundabout homolog 2 [K06754]
NRCAM (104525699): neuronal cell adhesion molecule [K06756]
NFASC (104521588): neurofascin [K06757]
104520049: contactin 1 [K06759]
CNTN2 (104521589): contactin 2 [K06760]
MPZ (104523515): myelin protein zero [K06770]
104527513: receptor-type tyrosine-protein phosphatase S [K06778; EC 3.1.3.48]
CADM3 (104529772): cell adhesion molecule 3 [K06780]
CADM1 (104525330): cell adhesion molecule 1 [K06781]
JAM3 (104530363): junctional adhesion molecule 3 [K06785]
IGSF5 (104520899): junctional adhesion molecule 4 [K06786]
104519987: endothelial cell adhesion molecule [K06787]
CXADR (104524218): coxsackievirus and adenovirus receptor [K06788]
CLMP (104527217): adipocyte-specific adhesion molecule [K06789]
NRP2 (104528835): neuropilin 2 [K06819]
104530448: slit 1 [K06838]
104527063: slit 2 [K06839]
104530445: netrin 1 [K06843]
FOXO1 (104526333): forkhead box protein O1 [K07201]
PTPN11 (104524022): tyrosine-protein phosphatase non-receptor type 11 [K07293; EC 3.1.3.48]
104531019: tyrosine-protein phosphatase non-receptor type 11 [K07293; EC 3.1.3.48]
LCP2 (104523963): lymphocyte cytosolic protein 2 [K07361]
104519179: tubulin alpha-8 chain [K07374]
104519370: tubulin alpha-3 chain [K07374]
104525672: tubulin alpha-8 chain [K07374]
104518847: tubulin beta-7 chain [K07375]
TUBB6 (104522516): tubulin beta-6 chain [K07375]
104524155: tubulin beta chain [K07375]
104526826: tubulin beta-6 chain isoform X1 [K07375]
104523637: neuroligin-1 [K07378]
UNC5D (104524339): netrin receptor unc-5 [K07521]
104530498: netrin receptor unc-5 [K07521]
104523641: netrin-G1 ligand [K07523]
SRGAP2 (104521187): SLIT-ROBO Rho GTPase activating protein [K07526]
104525454: SLIT-ROBO Rho GTPase activating protein [K07526]
SRGAP1 (104529141): SLIT-ROBO Rho GTPase activating protein [K07526]
RAP1B (104527054): ras-related protein Rap-1b [K07836]
ARF6 (104519241): ADP-ribosylation factor 6 [K07941]
SH2D1B (104526068): SH2 domain-containing protein 1B [K07989]
SH2D1A (104523816): SH2 domain-containing protein 1A [K07990]
EZR (104525357): ezrin isoform X1 [K08007]
RAPGEF2 (104525297): Rap guanine nucleotide exchange factor 2 [K08018]
RAPGEF6 (104519826): Rap guanine nucleotide exchange factor 6 [K08020]
PTPRZ1 (104529637): receptor-type tyrosine-protein phosphatase zeta [K08114; EC 3.1.3.48]
TRIO (104521114): triple functional domain protein [K08810; EC 2.7.11.1]
104532547: ankyrin-2 [K09255]
ANK3 (104518730): ankyrin-3 [K09259]
MYH11 (104521118): myosin-11 isoform X1 [K10352]
MYH9 (104532893): myosin-9 isoform X1 [K10352]
DYNLL2 (104524857): dynein light chain LC8-type [K10418]
MAP2 (104525694): microtubule-associated protein 2 [K10430]
104519893: myosin regulatory light polypeptide 9 isoform X2 [K12755]
104524456: myosin regulatory light polypeptide 9 isoform X1 [K12755]
104524681: myosin regulatory light chain 2, smooth muscle minor isoform isoform X1 [K12757]
CD2AP (104531031): CD2-associated protein [K13738]
104520405: regulating synaptic membrane exocytosis protein 1 [K15291]
LRFN5 (104532337): leucine-rich repeat and fibronectin type-III domain-containing protein 5 [K16358]
CRTAM (104523947): cytotoxic and regulatory T-cell molecule [K16361]
GLDN (104520493): gliomedin [K16364]
IQGAP1 (104521894): ras GTPase-activating-like protein IQGAP1 [K16848]
ACTR2 (104519291): actin-related protein 2 [K17260]
MBP (104526042): myelin basic protein [K17269]
PRKCQ (104518678): novel protein kinase C theta type [K18052; EC 2.7.11.13]
NPHS2 (104521599): podocin [K18268]
104517496: actin-related protein 3B [K18584]
104527024: actin-related protein 3 [K18584]
PMP22 (104528694): peripheral myelin protein 22 [K19289]
104526692: LOW QUALITY PROTEIN: protein kinase C beta type [K19662; EC 2.7.11.13]
NCK2 (104525705): NCK adaptor protein 2 [K19862]
MTSS1 (104530247): metastasis suppressor protein 1 [K20128]
DOK2 (104530872): docking protein 2 [K20234]
104532165: glutamate receptor-interacting protein [K20251]
GRIP2 (104532452): glutamate receptor-interacting protein [K20251]
WASL (104532852): neural Wiskott-Aldrich syndrome protein [K23612]
EPB41L3 (104529257): band 4.1-like protein 1/2/3 [K23961]
MPP3 (104531818): MAGUK p55 subfamily member 3 [K24049]
SLITRK1 (104526701): SLIT and NTRK-like protein 1 [K25832]
SLITRK2 (104525046): SLIT and NTRK-like protein 2 [K25833]
SLITRK3 (104521276): SLIT and NTRK-like protein 3 [K25834]
SLITRK5 (104523504): SLIT and NTRK-like protein 5 [K25836]
SLITRK6 (104523969): SLIT and NTRK-like protein 6 [K25837]
KIRREL3 (104524671): Kirrel/Neph family protein [K25874]
104526972: Kirrel/Neph family protein [K25874]
PPFIA2 (104523941): liprin-alpha [K26226]
PPFIA1 (104530970): liprin-alpha [K26226]
104531827: liprin-alpha [K26226]
PALS2 (104524372): MAGUK p55 subfamily member 6 [K28619]
